CASP1
Organism: Arabidopsis thaliana
Protein name: Casparian strip membrane protein 1

Ligands in cell-cell communication lists:
1. AT3G21770: listed by PlantPhoneDB; from STRING
2. AT4G13580: listed by PlantPhoneDB; from STRING
3. ESB1: listed by PlantPhoneDB; from STRING
4. PER64 (Peroxidase 64): listed by PlantPhoneDB; from STRING